Organism: Allium sativum
Source: MapMan bin assignment (PLAZA 5.0)

Genes assigned to this bin (2):
- Asa8G03004
- Asa8G04553

MapMan bin: Chromatin organisation > post-translational histone modification > histone deacetylation > SIRTUIN histone deacetylase
Identifier: 12.3.2.3
Parent bin: Chromatin organisation > post-translational histone modification > histone deacetylation
